# Histidine metabolism - Flagellimonas oceani
KEGG pathway mut00340
Organism: Flagellimonas oceani (Prokaryotes > Bacteria > Bacteroidota > Flagellimonas)
Derived from the reference map by orthology, which does not show that the pathway is active here.
Class: Metabolism > Amino acid metabolism

## Histidine biosynthesis, PRPP => histidine (module M00026, complete in this genome)
(1) 5-Phospho-alpha-D-ribose 1-diphosphate <=> 1-(5-Phospho-D-ribosyl)-ATP. 1-(5-Phospho-D-ribosyl)-ATP + Diphosphate <=> ATP + 5-Phospho-alpha-D-ribose 1-diphosphate (R01071, EC 2.4.2.17). Catalysed by ATP phosphoribosyltransferase: GVT53_07385.
(2) 1-(5-Phospho-D-ribosyl)-ATP => Phosphoribosyl-AMP. 1-(5-Phospho-D-ribosyl)-ATP + H2O <=> Phosphoribosyl-AMP + Diphosphate (R04035, EC 3.6.1.31). Catalysed by phosphoribosyl-AMP cyclohydrolase / phosphoribosyl-ATP pyrophosphohydrolase: GVT53_07430.
(3) Phosphoribosyl-AMP => 5-(5-Phospho-D-ribosylaminoformimino)-1-(5-phosphoribosyl)-imidazole-4-carboxamide. Phosphoribosyl-AMP + H2O <=> 5-(5-Phospho-D-ribosylaminoformimino)-1-(5-phosphoribosyl)-imidazole-4-carboxamide (R04037, EC 3.5.4.19). Catalysed by phosphoribosyl-AMP cyclohydrolase / phosphoribosyl-ATP pyrophosphohydrolase: GVT53_07430.
(4) 5-(5-Phospho-D-ribosylaminoformimino)-1-(5-phosphoribosyl)-imidazole-4-carboxamide <=> N-(5'-Phospho-D-1'-ribulosylformimino)-5-amino-1-(5''-phospho-D-ribosyl)-4-imidazolecarboxamide (R04640, EC 5.3.1.16). Catalysed by phosphoribosylformimino-5-aminoimidazole carboxamide ribotide isomerase: hisA (GVT53_07410).
(5) N-(5'-Phospho-D-1'-ribulosylformimino)-5-amino-1-(5''-phospho-D-ribosyl)-4-imidazolecarboxamide => D-erythro-1-(Imidazol-4-yl)glycerol 3-phosphate. N-(5'-Phospho-D-1'-ribulosylformimino)-5-amino-1-(5''-phospho-D-ribosyl)-4-imidazolecarboxamide + L-Glutamine <=> D-erythro-1-(Imidazol-4-yl)glycerol 3-phosphate + 1-(5'-Phosphoribosyl)-5-amino-4-imidazolecarboxamide + L-Glutamate (R04558, EC 4.3.2.10). Catalysed by imidazole glycerol-phosphate synthase subunit HisF: hisF (GVT53_07425); imidazole glycerol-phosphate synthase subunit HisH: hisH (GVT53_07405).
(6) D-erythro-1-(Imidazol-4-yl)glycerol 3-phosphate => 3-(Imidazol-4-yl)-2-oxopropyl phosphate. D-erythro-1-(Imidazol-4-yl)glycerol 3-phosphate <=> 3-(Imidazol-4-yl)-2-oxopropyl phosphate + H2O (R03457, EC 4.2.1.19). Catalysed by imidazoleglycerol-phosphate dehydratase / histidinol-phosphatase: hisB (GVT53_07400).
(7) 3-(Imidazol-4-yl)-2-oxopropyl phosphate <=> L-Histidinol phosphate. L-Histidinol phosphate + 2-Oxoglutarate <=> 3-(Imidazol-4-yl)-2-oxopropyl phosphate + L-Glutamate (R03243, EC 2.6.1.9). Catalysed by histidinol-phosphate aminotransferase: hisC (GVT53_07395), GVT53_16300, GVT53_20540.
(8) L-Histidinol phosphate => L-Histidinol. L-Histidinol phosphate + H2O <=> L-Histidinol + Orthophosphate (R03013, EC 3.1.3.15). Catalysed by imidazoleglycerol-phosphate dehydratase / histidinol-phosphatase: hisB.
(9) L-Histidinol => L-Histidinal. L-Histidinol + NAD+ <=> L-Histidinal + NADH + H+ (R03012, EC 1.1.1.23). Catalysed by histidinol dehydrogenase: hisD (GVT53_07390).
(10) L-Histidinal => L-Histidine. L-Histidinal + H2O + NAD+ <=> L-Histidine + NADH + H+ (R01163, EC 1.1.1.23). Catalysed by histidinol dehydrogenase: hisD.

## Histidine degradation, histidine => N-formiminoglutamate => glutamate (module M00045, complete in this genome)
(1) L-Histidine => Urocanate. L-Histidine <=> Urocanate + Ammonia (R01168, EC 4.3.1.3). Catalysed by histidine ammonia-lyase: hutH (GVT53_19920).
(2) Urocanate => 4-Imidazolone-5-propanoate. 4-Imidazolone-5-propanoate <=> Urocanate + H2O (R02914, EC 4.2.1.49). Catalysed by urocanate hydratase: GVT53_19910.
(3) 4-Imidazolone-5-propanoate => N-Formimino-L-glutamate. 4-Imidazolone-5-propanoate + H2O <=> N-Formimino-L-glutamate (R02288, EC 3.5.2.7). Catalysed by imidazolonepropionase: GVT53_19915.
(4) N-Formimino-L-glutamate => N-Formyl-L-glutamate. Reaction R02286. No gene is listed for this step.
(5) N-Formyl-L-glutamate => L-Glutamate. Reaction R00525. No gene is listed for this step.
  Alternative to steps 4-5: N-Formimino-L-glutamate => L-Glutamate. N-Formimino-L-glutamate + H2O <=> L-Glutamate + Formamide (R02285, EC 3.5.3.8). Catalysed by formiminoglutamase: hutG (GVT53_19905).

## Further reactions
  L-Histidine => Hercynine. L-Histidine + 3 S-Adenosyl-L-methionine + H+ <=> Hercynine + 3 S-Adenosyl-L-homocysteine (R01169, EC 2.1.1.44). Catalysed by L-histidine Nalpha-methyltransferase: egtD (GVT53_04490).
  Imidazole-4-acetaldehyde => Imidazole-4-acetate. Imidazole-4-acetaldehyde + NAD+ + H2O <=> Imidazole-4-acetate + NADH + H+ (R04065, EC 1.2.1.3). Catalysed by aldehyde dehydrogenase (NAD+): GVT53_07630.

## Modules complete in this genome
  Histidine biosynthesis, PRPP => histidine (M00026)
  Histidine degradation, histidine => N-formiminoglutamate => glutamate (M00045)
